# Lipid metabolism > lipid droplet-associated activities > associated factor (LDIP)

Organism: Utricularia gibba
Source: MapMan bin assignment (PLAZA 5.0)

Genes assigned to this bin (1):
- unitig_748.g8451

Identifier: 5.9.6
Parent bin: Lipid metabolism > lipid droplet-associated activities
